A KEGG organism pathway
Organism: Exiguobacterium sibiricum (Prokaryotes > Bacteria > Bacilli > Exiguobacterium)
Projected from a reference pathway through KEGG orthologs, so not all of it need apply to this organism.

[Reaction sequence 1]
(1) D-Galactose <=> alpha-D-Galactose (R10619, EC 5.1.3.3). Catalysed by aldose 1-epimerase: Exig_0275, Exig_0380, Exig_1660.
(2) alpha-D-Galactose => alpha-D-Galactose 1-phosphate. ATP + alpha-D-Galactose <=> ADP + alpha-D-Galactose 1-phosphate (R01092, EC 2.7.1.6). Catalysed by galactokinase: Exig_0377.
(3) alpha-D-Galactose 1-phosphate + UDP-glucose <=> UDP-alpha-D-galactose + D-Glucose 1-phosphate. UDP-glucose + alpha-D-Galactose 1-phosphate <=> D-Glucose 1-phosphate + UDP-alpha-D-galactose (R00955, EC 2.7.7.12). Catalysed by UDPglucose--hexose-1-phosphate uridylyltransferase: Exig_0379.
(4) UDP-alpha-D-galactose <=> UDP-glucose. UDP-glucose <=> UDP-alpha-D-galactose (R00291, EC 5.1.3.2). Catalysed by UDP-glucose 4-epimerase: Exig_0378.

[Further reactions]
D-Tagatose 6-phosphate <=> D-Tagatose 1,6-bisphosphate. D-Tagatose 6-phosphate + ATP <=> D-Tagatose 1,6-bisphosphate + ADP (R03236, EC 2.7.1.11). Catalysed by 6-phosphofructokinase 1: Exig_2212.
D-Tagatose 6-phosphate <=> D-Tagatose 1,6-bisphosphate. CTP + D-Tagatose 6-phosphate <=> CDP + D-Tagatose 1,6-bisphosphate (R03237, EC 2.7.1.11). Catalysed by 6-phosphofructokinase 1: Exig_2212.
D-Tagatose 6-phosphate <=> D-Tagatose 1,6-bisphosphate. UTP + D-Tagatose 6-phosphate <=> UDP + D-Tagatose 1,6-bisphosphate (R03238, EC 2.7.1.11). Catalysed by 6-phosphofructokinase 1: Exig_2212.
D-Tagatose 6-phosphate <=> D-Tagatose 1,6-bisphosphate. ITP + D-Tagatose 6-phosphate <=> IDP + D-Tagatose 1,6-bisphosphate (R03239, EC 2.7.1.11). Catalysed by 6-phosphofructokinase 1: Exig_2212.
alpha-D-Glucose <=> alpha-D-Glucose 6-phosphate. ATP + alpha-D-Glucose <=> ADP + alpha-D-Glucose 6-phosphate (R01786, EC 2.7.1.2). Catalysed by glucokinase: Exig_0874.
Galactan => D-Galactose. Galactan + H2O <=> D-Galactose + Galactan (R01105, EC 3.2.1.23). Catalysed by beta-galactosidase: Exig_0375, Exig_1655.
alpha-D-Galactosyl-(1->3)-1D-myo-inositol <=> D-Galactose + myo-Inositol. alpha-D-Galactosyl-(1->3)-1D-myo-inositol + H2O <=> myo-Inositol + D-Galactose (R01194, EC 3.2.1.22). Catalysed by alpha-galactosidase: Exig_0376.
Raffinose => Sucrose. Raffinose + H2O <=> D-Galactose + Sucrose (R01103, EC 3.2.1.22). Catalysed by alpha-galactosidase: Exig_0376.
Sucrose => D-Glucose + D-Fructose. Sucrose + H2O <=> D-Fructose + D-Glucose (R00801, EC 3.2.1.10, 3.2.1.20, 3.2.1.26). Catalysed by oligo-1,6-glucosidase: Exig_1739, Exig_2537; alpha-glucosidase: Exig_0265; beta-fructofuranosidase: Exig_0707.
Raffinose => Melibiose. Raffinose + H2O <=> Melibiose + D-Fructose (R02410, EC 3.2.1.26). Catalysed by beta-fructofuranosidase: Exig_0707.
Melibiose => D-Galactose + D-Glucose. Melibiose + H2O <=> D-Galactose + D-Glucose (R01101, EC 3.2.1.22). Catalysed by alpha-galactosidase: Exig_0376.
Stachyose => D-Galactose + Raffinose. Stachyose + H2O <=> Raffinose + D-Galactose (R03634, EC 3.2.1.22). Catalysed by alpha-galactosidase: Exig_0376.
Stachyose => D-Gal alpha 1->6D-Gal alpha 1->6D-Glucose. Stachyose + H2O <=> D-Gal alpha 1->6D-Gal alpha 1->6D-Glucose + D-Fructose (R03635, EC 3.2.1.26). Catalysed by beta-fructofuranosidase: Exig_0707.
D-Gal alpha 1->6D-Gal alpha 1->6D-Glucose => Melibiose + D-Galactose. D-Gal alpha 1->6D-Gal alpha 1->6D-Glucose + H2O <=> D-Galactose + Melibiose (R05549, EC 3.2.1.22). Catalysed by alpha-galactosidase: Exig_0376.
D-Glucose 1-phosphate <=> UDP-glucose. UTP + D-Glucose 1-phosphate <=> Diphosphate + UDP-glucose (R00289, EC 2.7.7.9). Catalysed by UTP--glucose-1-phosphate uridylyltransferase: Exig_2588, Exig_2635.
D-Glucose 1-phosphate <=> alpha-D-Glucose 6-phosphate (R00959, EC 5.4.2.2). Catalysed by phosphoglucomutase: Exig_0673.
3-beta-D-Galactosyl-sn-glycerol <=> Glycerol + D-Galactose. 3-beta-D-Galactosyl-sn-glycerol + H2O <=> D-Galactose + Glycerol (R01104, EC 3.2.1.22). Catalysed by alpha-galactosidase: Exig_0376.
Epimelibiose <=> D-Mannose + D-Galactose. Epimelibiose + H2O <=> D-Mannose + D-Galactose (R01329, EC 3.2.1.22). Catalysed by alpha-galactosidase: Exig_0376.
Melibiitol <=> D-Sorbitol + D-Galactose. Melibiitol + H2O <=> D-Sorbitol + D-Galactose (R02926, EC 3.2.1.22). Catalysed by alpha-galactosidase: Exig_0376.

The pathway described above: Galactose metabolism - Exiguobacterium sibiricum
KEGG pathway esi00052
Class: Metabolism > Carbohydrate metabolism

[Modules complete in this genome]
Galactose degradation, Leloir pathway, galactose => alpha-D-glucose-1P (M00632)
UDP-Gal biosynthesis, Gal => UDP-Gal (M00554)
